Response to submergence

Organism: Hordeum vulgare
Source: Plant Reactome R-HVU-9030860; GO: response to water (GO:0009415)

Inferred computationally, by protein orthology, from the curated rice pathway; names of forms and residue numbers follow that pathway's proteins.

Parent pathway: Responses to stimuli: abiotic stimuli and stresses
Sub-pathways:
- Underwater shoot and internode elongation

Participating genes (sub-pathways included) (1): LOC123407106